MapMan bin: RNA processing > organelle machinery > RNA modification > C-to-U RNA editing > PPR-type RNA editing factor activities > RNA editing factor (MEF37)
Species: Brassica rapa
Database: MapMan bin assignment (PLAZA 5.0)
Identifier: 16.11.3.3.4.21
Parent bin: RNA processing > organelle machinery > RNA modification > C-to-U RNA editing > PPR-type RNA editing factor activities

Genes assigned to this bin (2):
- BraA10t45024Z
- BraA03t09722Z
